EMBL GEMs Roseovarius nubinhibens ISM: Aromatic Compounds Degradation, B Ketoadipate pathway
Organism: Roseovarius nubinhibens ISM
6 reactions and 7 genes.
The model file names no subsystems; reactions are grouped by the subsystem or pathway that their identifiers have in BiGG, VMH, KEGG or MetaCyc, so a group may be only a fragment of its pathway.

- 4-Hydroxybenzoate + H+ + NADPH + O2 => H2O + NADP+ + 3,4-Dihydroxybenzoate in the cytosol. 4 hydroxybenzoate NADPHoxygen oxidoreductase  3 hydroxylating (EC 1.14.13.33), encoded by WP_009814201.1.
- O2 + 3,4-Dihydroxybenzoate => 2 H+ + Cis,cis-Butadiene-1,2,4-tricarboxylate in the cytosol. Protocatechuate 3 4 dioxygenase (EC 1.13.11.3), encoded by WP_009814197.1 and WP_009814198.1.
- H+ + Cis,cis-Butadiene-1,2,4-tricarboxylate => 4-Carboxymuconolactone in the cytosol. MUCCY kt (EC 5.5.1.2), encoded by WP_040617899.1.
- H+ + 4-Carboxymuconolactone => CO2 + 5-Oxo-4,5-dihydrofuran-2-acetate in the cytosol. 4CMLCL kt (EC 4.1.1.44), encoded by WP_009814199.1.
- H2O + 5-Oxo-4,5-dihydrofuran-2-acetate => H+ + 3-Oxoadipate in the cytosol. 3-oxoadipate enol-lactone hydrolase (EC 3.1.1.24), encoded by WP_009812878.1 or WP_040618022.1.
- Succinyl-CoA + 3-Oxoadipate => 3-Oxoadipyl-CoA + Succinate in the cytosol. 3-oxoadipate CoA-transferase (EC 2.8.3.6), no gene assigned.

Genes: WP_009814199.1, WP_009814201.1, WP_040617899.1, WP_009812878.1, WP_040618022.1, WP_009814197.1, WP_009814198.1